# Protein biosynthesis > organelle machinery > mitochondrial ribosome > large ribosomal subunit proteome > component mtRPL20

Organism: Oryza brachyantha
Source: MapMan bin assignment (PLAZA 5.0)

Genes assigned to this bin (2):
- OB01G38860
- OB05G31080

Identifier: 17.7.1.1.19
Parent bin: Protein biosynthesis > organelle machinery > mitochondrial ribosome > large ribosomal subunit proteome
